Pathway: Arginine and proline metabolism - Acinetobacter bereziniae
KEGG pathway aber00330
Organism: Acinetobacter bereziniae (Prokaryotes > Bacteria > other Gammaproteobacteria > Acinetobacter)
Genes are placed on KEGG's reference pathway by orthology. The organism may not use every step.
Class: Metabolism > Amino acid metabolism

Proline biosynthesis, glutamate => proline (module M00015, complete in this genome)
1) L-Glutamate => L-Glutamyl 5-phosphate. ATP + L-Glutamate <=> ADP + L-Glutamyl 5-phosphate (R00239, EC 2.7.2.11). Catalysed by glutamate 5-kinase: BSR55_07095.
2) L-Glutamyl 5-phosphate => L-Glutamate 5-semialdehyde. L-Glutamate 5-semialdehyde + Orthophosphate + NADP+ <=> L-Glutamyl 5-phosphate + NADPH + H+ (R03313, EC 1.2.1.41). Catalysed by glutamate-5-semialdehyde dehydrogenase: BSR55_17665.
3) L-Glutamate 5-semialdehyde <=> (S)-1-Pyrroline-5-carboxylate. L-Glutamate 5-semialdehyde <=> (S)-1-Pyrroline-5-carboxylate + H2O (R03314). Non-enzymatic.
4) (S)-1-Pyrroline-5-carboxylate <=> L-Proline. L-Proline + NADP+ <=> (S)-1-Pyrroline-5-carboxylate + NADPH + H+ (R01251, EC 1.5.1.2). Catalysed by pyrroline-5-carboxylate reductase: BSR55_04100.

Proline degradation, proline => glutamate (module M00970, complete in this genome)
1) L-Proline => (S)-1-Pyrroline-5-carboxylate. L-Proline + Quinone <=> (S)-1-Pyrroline-5-carboxylate + Hydroquinone (R01253, EC 1.5.5.2). Catalysed by RHH-type transcriptional regulator, proline utilization regulon repressor / proline dehydrogenase / delta 1-pyrroline-5-carboxylate dehydrogenase: putA (BSR55_11650).
2) (S)-1-Pyrroline-5-carboxylate <=> L-Glutamate 5-semialdehyde. L-Glutamate 5-semialdehyde <=> (S)-1-Pyrroline-5-carboxylate + H2O (R03314). Non-enzymatic.
3) L-Glutamate 5-semialdehyde => L-Glutamate. L-Glutamate 5-semialdehyde + NADP+ + H2O <=> L-Glutamate + NADPH + H+ (R13148, EC 1.2.1.88). Catalysed by RHH-type transcriptional regulator, proline utilization regulon repressor / proline dehydrogenase / delta 1-pyrroline-5-carboxylate dehydrogenase: putA.

GABA biosynthesis, prokaryotes, putrescine => GABA (module M00136, partly present)
1) Putrescine => gamma-L-Glutamylputrescine. ATP + L-Glutamate + Putrescine <=> ADP + Orthophosphate + gamma-L-Glutamylputrescine (R07414, EC 6.3.1.11). Catalysed by gamma-glutamylputrescine synthase: BSR55_21030.
2) gamma-L-Glutamylputrescine => gamma-Glutamyl-gamma-aminobutyraldehyde. Reaction R07415. No gene is listed for this step.
3) gamma-Glutamyl-gamma-aminobutyraldehyde => 4-(L-gamma-Glutamylamino)butanoate. gamma-Glutamyl-gamma-aminobutyraldehyde + NAD+ + H2O <=> 4-(L-gamma-Glutamylamino)butanoate + NADH + H+ (R07417, EC 1.2.1.99). Catalysed by 4-(gamma-glutamylamino)butanal dehydrogenase: BSR55_07885, BSR55_14540. Alternatively: gamma-Glutamyl-gamma-aminobutyraldehyde + NADP+ + H2O <=> 4-(L-gamma-Glutamylamino)butanoate + NADPH + H+ (R07418, EC 1.2.1.99). Catalysed by 4-(gamma-glutamylamino)butanal dehydrogenase: BSR55_07885, BSR55_14540.
4) 4-(L-gamma-Glutamylamino)butanoate => 4-Aminobutanoate. Reaction R07419. No gene is listed for this step.

Further reactions
- (S)-1-Pyrroline-5-carboxylate <=> L-Proline. L-Proline + NAD+ <=> (S)-1-Pyrroline-5-carboxylate + NADH + H+ (R01248, EC 1.5.1.2). Catalysed by pyrroline-5-carboxylate reductase: BSR55_04100.
- 4-Guanidinobutanamide => 4-Guanidinobutanoate. 4-Guanidinobutanamide + H2O <=> 4-Guanidinobutanoate + Ammonia (R03180, EC 3.5.1.4). Catalysed by amidase: BSR55_08045, BSR55_11775.
- 4-Guanidinobutanoate <=> 4-Aminobutanoate. 4-Guanidinobutanoate + H2O <=> 4-Aminobutanoate + Urea (R01990, EC 3.5.3.7). Catalysed by guanidinobutyrase: BSR55_00490.
- Agmatine => N-Carbamoylputrescine. Agmatine + H2O <=> N-Carbamoylputrescine + Ammonia (R01416, EC 3.5.3.12). Catalysed by agmatine deiminase: BSR55_04885, BSR55_14305.
- Putrescine => 4-Aminobutyraldehyde. Putrescine + Pyruvate <=> 4-Aminobutyraldehyde + L-Alanine (R08714, EC 2.6.1.113). Catalysed by putrescine---pyruvate transaminase: BSR55_14320, BSR55_14505.
- L-Glutamate 5-semialdehyde => L-Glutamate. L-Glutamate 5-semialdehyde + NAD+ + H2O <=> L-Glutamate + NADH + H+ (R00245, EC 1.2.1.88). Catalysed by RHH-type transcriptional regulator, proline utilization regulon repressor / proline dehydrogenase / delta 1-pyrroline-5-carboxylate dehydrogenase: putA.
- (S)-1-Pyrroline-5-carboxylate => L-Glutamate. (S)-1-Pyrroline-5-carboxylate + NAD+ + 2 H2O <=> L-Glutamate + NADH + H+ (R00707, EC 1.2.1.88). Catalysed by RHH-type transcriptional regulator, proline utilization regulon repressor / proline dehydrogenase / delta 1-pyrroline-5-carboxylate dehydrogenase: putA.
- L-1-Pyrroline-3-hydroxy-5-carboxylate => Hydroxyproline. Hydroxyproline + NAD+ <=> L-1-Pyrroline-3-hydroxy-5-carboxylate + NADH + H+ (R03291, EC 1.5.1.2). Catalysed by pyrroline-5-carboxylate reductase: BSR55_04100.
- L-1-Pyrroline-3-hydroxy-5-carboxylate => Hydroxyproline. Hydroxyproline + NADP+ <=> L-1-Pyrroline-3-hydroxy-5-carboxylate + NADPH + H+ (R03293, EC 1.5.1.2). Catalysed by pyrroline-5-carboxylate reductase: BSR55_04100.
- L-4-Hydroxyglutamate semialdehyde => L-erythro-4-Hydroxyglutamate. L-erythro-4-Hydroxyglutamate + NADH + H+ <=> L-4-Hydroxyglutamate semialdehyde + NAD+ + H2O (R05051, EC 1.2.1.88). Catalysed by RHH-type transcriptional regulator, proline utilization regulon repressor / proline dehydrogenase / delta 1-pyrroline-5-carboxylate dehydrogenase: putA.
- L-erythro-4-Hydroxyglutamate => (4R)-4-Hydroxy-2-oxoglutarate. L-erythro-4-Hydroxyglutamate + 2-Oxoglutarate <=> (4R)-4-Hydroxy-2-oxoglutarate + L-Glutamate (R05052, EC 2.6.1.1). Catalysed by aspartate aminotransferase: BSR55_08225.
- L-1-Pyrroline-3-hydroxy-5-carboxylate => L-erythro-4-Hydroxyglutamate. L-1-Pyrroline-3-hydroxy-5-carboxylate + NAD+ + 2 H2O <=> L-erythro-4-Hydroxyglutamate + NADH + H+ (R04444, EC 1.2.1.88). Catalysed by RHH-type transcriptional regulator, proline utilization regulon repressor / proline dehydrogenase / delta 1-pyrroline-5-carboxylate dehydrogenase: putA.
- L-1-Pyrroline-3-hydroxy-5-carboxylate => L-erythro-4-Hydroxyglutamate. L-1-Pyrroline-3-hydroxy-5-carboxylate + NADP+ + 2 H2O <=> L-erythro-4-Hydroxyglutamate + NADPH + H+ (R04445, EC 1.2.1.88). Catalysed by RHH-type transcriptional regulator, proline utilization regulon repressor / proline dehydrogenase / delta 1-pyrroline-5-carboxylate dehydrogenase: putA.
- L-Proline <=> D-Proline (R01255, EC 5.1.1.4). Catalysed by proline racemase: BSR55_07165.
- Peptide => L-Proline. Peptide + H2O <=> L-Proline + Peptide (R00135, EC 3.4.11.5). Catalysed by proline iminopeptidase: BSR55_09260.

Compounds on the reference map, across all species
Peptide; S-Adenosyl-L-methionine; Pyruvate; L-Glutamate; Glyoxylate; L-Arginine; L-Ornithine; Urea; Putrescine; L-Proline; Agmatine; Sarcosine; p-Coumaroyl-CoA; Creatine; Spermidine; 4-Aminobutanoate; Feruloyl-CoA; 5-Aminopentanoate; N-Carbamoylputrescine; L-Aspartate 4-semialdehyde; Nitric oxide; 4-Aminobutyraldehyde; Guanidinoacetate; Spermine; D-Proline; Creatinine; Homocarnosine; 1,3-Diaminopropane; 4-Guanidinobutanoate; N-Carbamoylsarcosine; 5-Amino-2-oxopentanoic acid; S-Adenosylmethioninamine; Hydroxyproline; L-Glutamate 5-semialdehyde; N-Acetyl-L-glutamate 5-semialdehyde; Nopaline; Phosphocreatine; N-Methylhydantoin; 4-Guanidinobutanal; N-Acetylputrescine; 4-Acetamidobutanoate; 4-Guanidinobutanamide; Phosphoguanidinoacetate; L-Glutamyl 5-phosphate; N2-Succinyl-L-arginine; Norspermidine; N2-Succinyl-L-ornithine; 1-Pyrroline-2-carboxylate; 5-Guanidino-2-oxopentanoate; (S)-1-Pyrroline-5-carboxylate; Octopine; L-1-Pyrroline-3-hydroxy-5-carboxylate; trans-3-Hydroxy-L-proline; N-Succinyl-L-glutamate; N-Succinyl-L-glutamate 5-semialdehyde; N(omega)-Hydroxyarginine; N4-Acetylaminobutanal; L-4-Hydroxyglutamate semialdehyde; L-Arginine phosphate; (4R)-4-Hydroxy-2-oxoglutarate; L-erythro-4-Hydroxyglutamate; Feruloylputrescine; gamma-L-Glutamylputrescine; gamma-Glutamyl-gamma-aminobutyraldehyde; 4-(L-gamma-Glutamylamino)butanoate; Carboxyspermidine; Carboxynorspermidine; p-Coumaroylputrescine; cis-3-Hydroxy-L-proline

Modules complete in this genome
- Proline biosynthesis, glutamate => proline (M00015)
- Proline degradation, proline => glutamate (M00970)

Related pathways
- Citrate cycle (TCA cycle); Arginine biosynthesis; Alanine, aspartate and glutamate metabolism; Glycine, serine and threonine metabolism; Cysteine and methionine metabolism; Lysine degradation; beta-Alanine metabolism; D-Amino acid metabolism; Glutathione metabolism; Glyoxylate and dicarboxylate metabolism; Butanoate metabolism; Pantothenate and CoA biosynthesis
